Sucrose metabolism in Pantoea deleyi

Class: Glycan biosynthesis. Proteins placed by automatic annotation (unreviewed entries).

Other members. Genes: FJW01_03330 (A0A506QPB9), FJW01_03300 (A0A506QPC6)
